GMP biosynthesis via salvage pathway in Roseibium aggregatum

Class: Purine metabolism. Proteins placed by automatic annotation (unreviewed entries).

Sub-pathway: GMP from guanine
Step 1 of 1: hypoxanthine phosphoribosyltransferase (EC 2.4.2.8); xanthine phosphoribosyltransferase (EC 2.4.2.22). Genes: gpt (LAL4801_01224, A0A0M6Y0G7)
  GMP + diphosphate = guanine + 5-phospho-alpha-D-ribose 1-diphosphate [RHEA:25424]
  IMP + diphosphate = hypoxanthine + 5-phospho-alpha-D-ribose 1-diphosphate [RHEA:17973]
  XMP + diphosphate = xanthine + 5-phospho-alpha-D-ribose 1-diphosphate [RHEA:10800]
